Malonyl-CoA biosynthesis in Lachnospira eligens ATCC 27750

Class: Lipid metabolism. Proteins placed by automatic annotation (unreviewed entries).

Sub-pathway: malonyl-CoA from acetyl-CoA
Step 1 of 1: acetyl-CoA carboxytransferase (EC 2.1.3.15). Genes: EUBELI_01724 (C4Z3C5), accA (EUBELI_20276, C4Z629)
  N(6)-carboxybiotinyl-L-lysyl-[protein] + acetyl-CoA = N(6)-biotinyl-L-lysyl-[protein] + malonyl-CoA [RHEA:54728]
